Bile acid biosynthesis in Brachypteracias leptosomus

Class: Lipid metabolism. Proteins placed by automatic annotation (unreviewed entries).

Other members. Genes: Cyp7a1 (BRALEP_R01014, A0A7L2VEK2)
